L-histidine biosynthesis in Candidatus Nitrosomarinus catalinensis

Class: Amino-acid biosynthesis. Proteins placed by automatic annotation (unreviewed entries).

Sub-pathway: L-histidine from 5-phospho-alpha-D-ribose 1-diphosphate
Step 1 of 9: ATP phosphoribosyltransferase (EC 2.4.2.17). Genes: hisG (NMSP_0201, A0A2Z2HI05)
  1-(5-phospho-beta-D-ribosyl)-ATP + diphosphate = 5-phospho-alpha-D-ribose 1-diphosphate + ATP [RHEA:18473]
Step 3 of 9: phosphoribosyl-AMP cyclohydrolase (EC 3.5.4.19). Genes: hisI (NMSP_0209, A0A2Z2HQX9)
  1-(5-phospho-beta-D-ribosyl)-5'-AMP + H2O = 1-(5-phospho-beta-D-ribosyl)-5-[(5-phospho-beta-D-ribosylamino)methylideneamino]imidazole-4-carboxamide [RHEA:20049]
Step 4 of 9: 1-(5-phosphoribosyl)-5-[(5-phosphoribosylamino)methylideneamino]imidazole-4-carboxamide isomerase (EC 5.3.1.16). Genes: hisF_1 (NMSP_0207, A0A2Z2HI19)
  1-(5-phospho-beta-D-ribosyl)-5-[(5-phospho-beta-D-ribosylamino)methylideneamino]imidazole-4-carboxamide = 5-[(5-phospho-1-deoxy-D-ribulos-1-ylimino)methylamino]-1-(5-phospho-beta-D-ribosyl)imidazole-4-carboxamide [RHEA:15469]
Step 5 of 9: imidazole glycerol-phosphate synthase (EC 4.3.2.10). Genes: hisF_2 (NMSP_0208, A0A2Z2HLI3)
  5-[(5-phospho-1-deoxy-D-ribulos-1-ylimino)methylamino]-1-(5-phospho-beta-D-ribosyl)imidazole-4-carboxamide + L-glutamine = D-erythro-1-(imidazol-4-yl)glycerol 3-phosphate + 5-amino-1-(5-phospho-beta-D-ribosyl)imidazole-4-carboxamide + L-glutamate + H(+) [RHEA:24793]
Step 5 of 9: imidazole glycerol-phosphate synthase (EC 4.3.2.10); glutaminase (EC 3.5.1.2). Genes: hisH (NMSP_0206, A0A2Z2HI34)
  5-[(5-phospho-1-deoxy-D-ribulos-1-ylimino)methylamino]-1-(5-phospho-beta-D-ribosyl)imidazole-4-carboxamide + L-glutamine = D-erythro-1-(imidazol-4-yl)glycerol 3-phosphate + 5-amino-1-(5-phospho-beta-D-ribosyl)imidazole-4-carboxamide + L-glutamate + H(+) [RHEA:24793]
  L-glutamine + H2O = L-glutamate + NH4(+) [RHEA:15889]
Step 6 of 9: imidazoleglycerol-phosphate dehydratase (EC 4.2.1.19). Genes: hisB (NMSP_0205, A0A2Z2HLY3)
  D-erythro-1-(imidazol-4-yl)glycerol 3-phosphate = 3-(imidazol-4-yl)-2-oxopropyl phosphate + H2O [RHEA:11040]
Step 9 of 9: histidinol dehydrogenase (EC 1.1.1.23). Genes: NMSP_0202 (A0A2Z2HI47)
  L-histidinol + 2 NAD(+) + H2O = L-histidine + 2 NADH + 3 H(+) [RHEA:20641]
